L-lysine biosynthesis via DAP pathway in Paenirhizobium daejeonense

Class: Amino-acid biosynthesis. Proteins placed by automatic annotation (unreviewed entries).

Sub-pathway: (S)-tetrahydrodipicolinate from L-aspartate
Step 1 of 4: aspartate kinase (EC 2.7.2.4). Genes: G6N76_18015 (A0A6M1S8R1)
  L-aspartate + ATP = 4-phospho-L-aspartate + ADP [RHEA:23776]
Step 2 of 4: aspartate-semialdehyde dehydrogenase (EC 1.2.1.11). Genes: asd (G6N76_16280, A0A6M1S1Q5)
  L-aspartate 4-semialdehyde + phosphate + NADP(+) = 4-phospho-L-aspartate + NADPH + H(+) [RHEA:24284]
Step 3 of 4: 4-hydroxy-tetrahydrodipicolinate synthase (EC 4.3.3.7). Genes: dapA (G6N76_06240, A0A6M1S1Y4)
  L-aspartate 4-semialdehyde + pyruvate = (2S,4S)-4-hydroxy-2,3,4,5-tetrahydrodipicolinate + H2O + H(+) [RHEA:34171]
Step 4 of 4: 4-hydroxy-tetrahydrodipicolinate reductase (EC 1.17.1.8). Genes: dapB (G6N76_15165, A0A6M1S9Q9)
  (S)-2,3,4,5-tetrahydrodipicolinate + NADP(+) + H2O = (2S,4S)-4-hydroxy-2,3,4,5-tetrahydrodipicolinate + NADPH + H(+) [RHEA:35331]
  (S)-2,3,4,5-tetrahydrodipicolinate + NAD(+) + H2O = (2S,4S)-4-hydroxy-2,3,4,5-tetrahydrodipicolinate + NADH + H(+) [RHEA:35323]

Sub-pathway: LL-2,6-diaminopimelate from (S)-tetrahydrodipicolinate (succinylase route)
Step 1 of 3: 2,3,4,5-tetrahydropyridine-2,6-dicarboxylate N-succinyltransferase (EC 2.3.1.117). Genes: dapD (G6N76_13850, A0A6M1S8V8)
  (S)-2,3,4,5-tetrahydrodipicolinate + succinyl-CoA + H2O = (S)-2-succinylamino-6-oxoheptanedioate + CoA [RHEA:17325]
Step 3 of 3: succinyl-diaminopimelate desuccinylase (EC 3.5.1.18). Genes: dapE (G6N76_13860, A0A6M1S6C9)
  N-succinyl-(2S,6S)-2,6-diaminopimelate + H2O = (2S,6S)-2,6-diaminopimelate + succinate [RHEA:22608]

Sub-pathway: DL-2,6-diaminopimelate from LL-2,6-diaminopimelate
Step 1 of 1: diaminopimelate epimerase (EC 5.1.1.7). Genes: dapF (G6N76_16450, A0A6M1S2V3)
  (2S,6S)-2,6-diaminopimelate = meso-2,6-diaminopimelate [RHEA:15393]

Sub-pathway: L-lysine from DL-2,6-diaminopimelate
Step 1 of 1: diaminopimelate decarboxylase (EC 4.1.1.20). Genes: lysA (G6N76_17820, A0A6M1S3K3), lysA (G6N76_19415, A0A6M1S8T0)
  meso-2,6-diaminopimelate + H(+) = L-lysine + CO2 [RHEA:15101]
